Organism: Physcomitrium patens
Source: MapMan bin assignment (MapMan store resource 542)

Genes assigned to this bin (2):
- pp3c12_10330v3.1
- pp3c4_13840v3.1

MapMan bin: Phytohormone action > abscisic acid > biosynthesis > zeaxanthin epoxidase (ABA1)
Identifier: 11.1.1.1
Parent bin: Phytohormone action > abscisic acid > biosynthesis
